L-isoleucine biosynthesis in Sinorhizobium fredii NGR234

Class: Amino-acid biosynthesis. Proteins placed by automatic annotation (unreviewed entries).

Sub-pathway: 2-oxobutanoate from L-threonine
Step 1 of 1: threonine ammonia-lyase (EC 4.3.1.19). Genes: ilvA2 (NGR_c14880, C3MCI0)
  L-threonine = 2-oxobutanoate + NH4(+) [RHEA:22108]

Sub-pathway: 2-oxobutanoate from pyruvate
Step 1 of 3: (R)-citramalate synthase (EC 2.3.3.21). Genes: NGR_c08670 (C3M992)
  pyruvate + acetyl-CoA + H2O = (3R)-citramalate + CoA + H(+) [RHEA:19045]

Sub-pathway: L-isoleucine from 2-oxobutanoate
Step 1 of 4: acetolactate synthase (EC 2.2.1.6). Genes: ilvH (NGR_c20160, C3MEB0), ilvI (NGR_c20170, C3MEB1)
  2 pyruvate + H(+) = (2S)-2-acetolactate + CO2 [RHEA:25249]
Step 4 of 4: branched-chain-amino-acid transaminase (EC 2.6.1.42). Genes: ilvE (NGR_c35490, C3MC47)
  L-leucine + 2-oxoglutarate = 4-methyl-2-oxopentanoate + L-glutamate [RHEA:18321]
  L-valine + 2-oxoglutarate = 3-methyl-2-oxobutanoate + L-glutamate [RHEA:24813]
  L-isoleucine + 2-oxoglutarate = (S)-3-methyl-2-oxopentanoate + L-glutamate [RHEA:24801]
